Amino acid metabolism > degradation > branched-chain amino acid > branched-chain alpha-keto acid dehydrogenase complex
Avicennia marina, MapMan bin assignment (PLAZA 5.0)

Identifier: 4.2.7.2
Parent bin: Amino acid metabolism > degradation > branched-chain amino acid
Child terms with annotated genes: Amino acid metabolism > degradation > branched-chain amino acid > branched-chain alpha-keto acid dehydrogenase complex > E1 2-oxoisovalerate dehydrogenase subcomplex (3); Amino acid metabolism > degradation > branched-chain amino acid > branched-chain alpha-keto acid dehydrogenase complex > lipoamide acyltransferase component E2 (1); Amino acid metabolism > degradation > branched-chain amino acid > branched-chain alpha-keto acid dehydrogenase complex > dihydrolipoamide dehydrogenase component E3 (1)

Amino acid metabolism > degradation > branched-chain amino acid > branched-chain alpha-keto acid dehydrogenase complex > E1 2-oxoisovalerate dehydrogenase subcomplex (3):
- MSTRG.1392
- MSTRG.18034
- MSTRG.23463

Amino acid metabolism > degradation > branched-chain amino acid > branched-chain alpha-keto acid dehydrogenase complex > lipoamide acyltransferase component E2 (1):
MSTRG.10111

Amino acid metabolism > degradation > branched-chain amino acid > branched-chain alpha-keto acid dehydrogenase complex > dihydrolipoamide dehydrogenase component E3 (1):
- MSTRG.21750
